Pathway: Homologous recombination - Candidatus Viadribacter manganicus
KEGG pathway cbot03440
Organism: Candidatus Viadribacter manganicus (Prokaryotes > Bacteria > Alphaproteobacteria > Viadribacter)
Projected from a reference pathway through KEGG orthologs, so not all of it need apply to this organism.
Class: Genetic Information Processing > Replication and repair

Genes
- ATE48_00995: single-stranded-DNA-specific exonuclease RecJ [K07462; EC 3.1.-.-]
- ATE48_08270: hypothetical protein [K03111]
- ATE48_01380: single-stranded DNA-binding protein [K03111]
- ATE48_11045: hypothetical protein [K03629]
- ATE48_01235: hypothetical protein [K03584]
- ATE48_04190: recombination protein RecR [K06187]
- ATE48_02945: DNA recombination/repair protein RecA [K03553]
- ATE48_12235: DNA polymerase I [K02335; EC 2.7.7.7]
- ATE48_13785: hypothetical protein [K03550]
- ATE48_13795: ATP-dependent DNA helicase RuvB [K03551; EC 5.6.2.4]
- ATE48_13760: Holliday junction resolvase [K01159; EC 3.1.21.10]
- ATE48_00215: ATP-dependent DNA helicase RecG [K03655; EC 5.6.2.4]
- ATE48_00790: DNA polymerase III subunit alpha [K02337; EC 2.7.7.7]
- ATE48_11040: DNA polymerase III subunit beta [K02338; EC 2.7.7.7]
- ATE48_04175: hypothetical protein [K02343; EC 2.7.7.7]
- ATE48_09085: hypothetical protein [K02343; EC 2.7.7.7]
- ATE48_10480: hypothetical protein [K02340; EC 2.7.7.7]
- ATE48_00400: hypothetical protein [K02341; EC 2.7.7.7]
- ATE48_09090: hypothetical protein [K02342; EC 2.7.7.7]
- ATE48_10355: hypothetical protein [K02342; EC 2.7.7.7]
- ATE48_01925: DNA polymerase III subunit chi [K02339; EC 2.7.7.7]
- ATE48_09890: primosomal protein N' [K04066; EC 5.6.2.4]
